thiamine diphosphate biosynthesis II (Bacillus) in Hypericibacter adhaerens
Subsystem of Hypericibacter-adhaerens (paromita98/RECONSTRUCTION-OF-GENOME-SCALE-METABOLIC-MODEL), a genome-scale metabolic model of Hypericibacter adhaerens. It holds 3 reactions.

reaction | equation | compartment | EC | gene rule | PMID
2-methyl-4-amino-5-hydroxymethylpyrimidine-diphosphate:4-methyl-5-(2-phosphoethyl)-thiazole 2-methyl-4-aminopyridine-5-methenyltransferase | 4-Methyl-5--2-phosphoethyl-thiazole + 4-Amino-2-methyl-5-diphosphomethylpyrimidine -> PPi + Thiamine phosphate | cytosol | 2.5.1.3 | - | -
ATP:thiamin-phosphate phosphotransferase | H+ + ATP + Thiamine phosphate -> TPP + ADP | cytosol | 2.7.4.16 | - | -
thiamine-phosphate diphosphorylase | H+ + 4-Amino-2-methyl-5-diphosphomethylpyrimidine + 2-(2-Carboxy-4-methylthiazol-5-yl)ethyl phosphate -> PPi + CO2 + Thiamine phosphate | cytosol | 2.5.1.3 | - | -